Clusters of the STRING functional association network
Organism: Lupinus angustifolius
Each line gives the genes, then the name.

TanjilG_10740, TanjilG_00446, TanjilG_05543, IFS3, IFS2, TanjilG_22041, TanjilG_22205, TanjilG_23369, TanjilG_03280, TanjilG_03281, TanjilG_24711 -> Isoflavonoid biosynthesis, and Chalcone isomerase activity
TanjilG_05543, IFS2, TanjilG_22041, TanjilG_03280, TanjilG_03281, TanjilG_24711 -> Isoflavonoid biosynthesis, and Chalcone isomerase activity
TanjilG_12896, TanjilG_24184, TanjilG_24182, TanjilG_07786, TanjilG_08193, TanjilG_00883, TanjilG_04815, TanjilG_12684, TanjilG_05013, TanjilG_18467 -> Flavonol synthase activity, and Naringenin 3-dioxygenase activity
TanjilG_12896, TanjilG_08193, TanjilG_00883, TanjilG_04815, TanjilG_18467 -> Naringenin 3-dioxygenase activity, and Extrinsic component of endoplasmic reticulum membrane
TanjilG_13782, TanjilG_31218, TanjilG_27286, TanjilG_00853, TanjilG_02627, TanjilG_03089 -> Phenylalanine ammonia-lyase activity, and D-cysteine desulfhydrase activity
TanjilG_19362, TanjilG_22358, TanjilG_31233, TanjilG_05816, TanjilG_32237, TanjilG_31294, TanjilG_13195, TanjilG_22617 -> Mixed, incl. Methyltransferase (Class A), and E3 ubiquitin-protein ligase PUB22/23/24-like
TanjilG_14836, TanjilG_14195, TanjilG_23209, TanjilG_31000, TanjilG_24142, TanjilG_07242, TanjilG_08382, TanjilG_19260, TanjilG_00220, TanjilG_16108, TanjilG_05690, TanjilG_26996, TanjilG_27079, TanjilG_17358, TanjilG_19413 -> Mixed, incl. Short chain dehydrogenase, and Seipin family
TanjilG_14836, TanjilG_14195, TanjilG_31000, TanjilG_24142, TanjilG_07242, TanjilG_19260, TanjilG_00220, TanjilG_16108, TanjilG_26996, TanjilG_19413 -> Mixed, incl. Short chain dehydrogenase, and Seipin family
TanjilG_14836, TanjilG_31000, TanjilG_24142, TanjilG_07242, TanjilG_00220 -> Mixed, incl. Seipin family, and Short chain dehydrogenase
TanjilG_23209, TanjilG_08382, TanjilG_05690, TanjilG_27079, TanjilG_17358 -> Mixed, incl. Galactose mutarotase, N-terminal barrel, and D-galactoside/L-rhamnose binding SUEL lectin domain superfamily
TanjilG_14386, TanjilG_16546, TanjilG_13083, TanjilG_23736, TanjilG_19319, TanjilG_20295, TanjilG_23930, TanjilG_08888, TanjilG_07264, TanjilG_13688, TanjilG_03833, TanjilG_19586, TanjilG_09185, TanjilG_11187, TanjilG_25755, TanjilG_05495, TanjilG_18072, TanjilG_11941, TanjilG_08219, TanjilG_09160, TanjilG_24499, TanjilG_00611, TanjilG_11122, TanjilG_24971, TanjilG_06743, TanjilG_28628, TanjilG_09049, TanjilG_00273, TanjilG_17829, TanjilG_07485, TanjilG_27185, TanjilG_09872, TanjilG_12465, MED20, TanjilG_26419, TanjilG_03894, TanjilG_29704, TanjilG_08635, TanjilG_03968, TanjilG_04051, TanjilG_22732, TanjilG_28169, TanjilG_27934, TanjilG_26791, TanjilG_04740, TanjilG_06088, TanjilG_09326, TanjilG_04257, TanjilG_19134, TanjilG_22571, TanjilG_13183 -> Sphingolipid metabolism, and Sphingolipid de novo biosynthesis
TanjilG_16546, TanjilG_13083, TanjilG_23736, TanjilG_20295, TanjilG_23930, TanjilG_08888, TanjilG_07264, TanjilG_13688, TanjilG_03833, TanjilG_19586, TanjilG_09185, TanjilG_11187, TanjilG_25755, TanjilG_05495, TanjilG_18072, TanjilG_11941, TanjilG_08219, TanjilG_09160, TanjilG_24499, TanjilG_00611, TanjilG_11122, TanjilG_24971, TanjilG_06743, TanjilG_09049, TanjilG_00273, TanjilG_17829, TanjilG_07485, TanjilG_27185, MED20, TanjilG_26419, TanjilG_03894, TanjilG_29704, TanjilG_08635, TanjilG_03968, TanjilG_04051, TanjilG_22732, TanjilG_28169, TanjilG_26791, TanjilG_04740, TanjilG_06088, TanjilG_09326, TanjilG_19134, TanjilG_22571, TanjilG_13183 -> Sphingolipid metabolism, and Sphingolipid de novo biosynthesis
TanjilG_13083, TanjilG_23736, TanjilG_20295, TanjilG_23930, TanjilG_08888, TanjilG_13688, TanjilG_09185, TanjilG_11187, TanjilG_25755, TanjilG_05495, TanjilG_18072, TanjilG_11941, TanjilG_08219, TanjilG_24499, TanjilG_00611, TanjilG_11122, TanjilG_24971, TanjilG_06743, TanjilG_09049, TanjilG_00273, TanjilG_17829, TanjilG_07485, TanjilG_27185, MED20, TanjilG_26419, TanjilG_03894, TanjilG_29704, TanjilG_08635, TanjilG_03968, TanjilG_04051, TanjilG_22732, TanjilG_28169, TanjilG_26791, TanjilG_04740, TanjilG_06088, TanjilG_09326, TanjilG_19134, TanjilG_22571, TanjilG_13183 -> Sphingolipid metabolism, and ORMDL family
TanjilG_13083, TanjilG_23736, TanjilG_13688, TanjilG_09185, TanjilG_25755, TanjilG_11941, TanjilG_11122, TanjilG_24971, TanjilG_06743, TanjilG_09049, TanjilG_17829, TanjilG_27185, TanjilG_26419, TanjilG_03894, TanjilG_08635, TanjilG_03968, TanjilG_26791, TanjilG_04740, TanjilG_19134, TanjilG_13183 -> Sphingolipid metabolism
TanjilG_13083, TanjilG_11941, TanjilG_24971, TanjilG_06743, TanjilG_09049, TanjilG_17829, TanjilG_27185, TanjilG_26419, TanjilG_08635, TanjilG_03968, TanjilG_04740, TanjilG_13183 -> Sphingolipid metabolism
TanjilG_13083, TanjilG_11941, TanjilG_24971, TanjilG_09049, TanjilG_26419, TanjilG_04740 -> Mixed, incl. Sphinganine kinase activity, and Alkaline ceramidase, plant
TanjilG_20966, TanjilG_09923, TanjilG_12637, TanjilG_03870, TanjilG_30713 -> Class I and II aminoacyl-tRNA synthetase, tRNA-binding arm, and Cysteine-tRNA ligase
TanjilG_23736, TanjilG_09185, TanjilG_25755, TanjilG_11122, TanjilG_19134 -> Ceramide kinase activity, and Glycosyl-hydrolase family 116, N-terminal
TanjilG_20295, TanjilG_08888, TanjilG_05495, TanjilG_18072, TanjilG_08219, TanjilG_24499, TanjilG_07485, TanjilG_22732, TanjilG_06088, TanjilG_09326, TanjilG_22571 -> C-palmitoyltransferase activity, and Peptidase C1A, propeptide
TanjilG_20295, TanjilG_24499, TanjilG_22732, TanjilG_06088, TanjilG_09326, TanjilG_22571 -> C-palmitoyltransferase activity, and Peptidase C1A, propeptide
TanjilG_19319, TanjilG_09872, TanjilG_12465, TanjilG_27934, TanjilG_04257 -> Sphingosine N-acyltransferase activity, and Response to oxidative stress
TanjilG_25236, TanjilG_21109, TanjilG_12985, TanjilG_17065, TanjilG_06746, TanjilG_12886, TanjilG_01037, TanjilG_08501, TanjilG_09402, TanjilG_28050 -> Linoleic acid (LA) metabolism, and Adenosine deaminase/editase
TanjilG_25236, TanjilG_21109, TanjilG_12985, TanjilG_12886, TanjilG_01037 -> C-terminal binding protein AN-like, and ELO family
TanjilG_27448, TanjilG_16235, TanjilG_08857, TanjilG_27645, TanjilG_18404 -> glycyl-tRNA aminoacylation, and valyl-tRNA aminoacylation
TanjilG_12738, TanjilG_31859, TanjilG_24957, TanjilG_25952, TanjilG_31694 -> Inositol phosphoceramide metabolic process, and GDP-mannose transmembrane transport
TanjilG_13715, TanjilG_12239, TanjilG_09763, TanjilG_10347, TanjilG_13378 -> 1-18:1-2-16:2-monogalactosyldiacylglycerol synthase activity, and Purine 5-nucleotidase
TanjilG_12045, TanjilG_17598, TanjilG_17126, TanjilG_04314, TanjilG_22414 -> 2,3-bisphosphoglycerate-independent phosphoglycerate mutase, and Myo-inositol hexakisphosphate metabolic process
TanjilG_25877, TanjilG_13606, TanjilG_14680, TanjilG_06191, TanjilG_10860, TanjilG_11725, TanjilG_11938, TanjilG_16211, GCP1, TanjilG_27362, TanjilG_31229, TanjilG_00941, TanjilG_01007, TanjilG_21584, TanjilG_12309, TanjilG_05753, TanjilG_23588, TanjilG_29851, TanjilG_26919, TanjilG_08580 -> tRNA threonylcarbamoyladenosine metabolic process, and Phosphoglycolate phosphatase-like, domain 2
TanjilG_13606, TanjilG_14680, TanjilG_10860, TanjilG_11938, TanjilG_16211, GCP1, TanjilG_27362, TanjilG_31229, TanjilG_00941, TanjilG_21584, TanjilG_12309, TanjilG_05753, TanjilG_23588, TanjilG_26919, TanjilG_08580 -> tRNA threonylcarbamoyladenosine metabolic process, and Phosphoglycolate phosphatase-like, domain 2
TanjilG_13606, TanjilG_14680, TanjilG_10860, TanjilG_16211, GCP1, TanjilG_21584, TanjilG_12309, TanjilG_23588, TanjilG_26919, TanjilG_08580 -> tRNA threonylcarbamoyladenosine modification, and Telomere recombination
TanjilG_14680, GCP1, TanjilG_21584, TanjilG_23588, TanjilG_26919 -> tRNA threonylcarbamoyladenosine metabolic process
THI1, TanjilG_10797, TanjilG_06270, TanjilG_06793, TanjilG_14355, TanjilG_11189, TanjilG_13603, TanjilG_12171, TanjilG_15681, TanjilG_12025, TanjilG_14522, TanjilG_12246, TanjilG_11898, TanjilG_12174, TanjilG_18269, TanjilG_18135, TanjilG_11498, THI1-2, TanjilG_03487, TanjilG_06590, TanjilG_21654, TanjilG_23992, TanjilG_14605, TanjilG_12952, TanjilG_08940, TanjilG_00969, TanjilG_05672, TanjilG_05466, THI1-3, TanjilG_21606, TanjilG_23859, TanjilG_27023, TanjilG_08725, TanjilG_16730, TanjilG_16791, TanjilG_10337, TanjilG_03902, TanjilG_32548, THI1-4, TanjilG_05986, TanjilG_05987, TanjilG_32728, TanjilG_27974, TanjilG_28091, TanjilG_27846, TanjilG_31606, TanjilG_24645, TanjilG_04433, TanjilG_29025, TanjilG_13224 -> Mixed, incl. Vitamin B6 metabolism, and Thiamine metabolic process
TanjilG_06270, TanjilG_11189, TanjilG_13603, TanjilG_12171, TanjilG_15681, TanjilG_12246, TanjilG_11898, TanjilG_12174, TanjilG_18269, TanjilG_18135, TanjilG_11498, TanjilG_06590, TanjilG_21654, TanjilG_23992, TanjilG_12952, TanjilG_05672, TanjilG_23859, TanjilG_27023, TanjilG_08725, TanjilG_16730, TanjilG_10337, TanjilG_05986, TanjilG_05987, TanjilG_32728, TanjilG_31606, TanjilG_04433 -> Vitamin B6 metabolism, and SGNH hydrolase-type esterase domain
TanjilG_11189, TanjilG_15681, TanjilG_12174, TanjilG_18269, TanjilG_18135, TanjilG_06590, TanjilG_21654, TanjilG_23992, TanjilG_12952, TanjilG_05672, TanjilG_23859, TanjilG_08725, TanjilG_10337, TanjilG_05986, TanjilG_05987, TanjilG_31606, TanjilG_04433 -> Vitamin B6 metabolism
TanjilG_11189, TanjilG_18269, TanjilG_06590, TanjilG_21654, TanjilG_23992, TanjilG_12952, TanjilG_23859, TanjilG_08725, TanjilG_10337, TanjilG_05986, TanjilG_31606, TanjilG_04433 -> Vitamin B6 metabolic process, and Phosphatase PHOSPHO-type
TanjilG_11189, TanjilG_06590, TanjilG_21654, TanjilG_23992, TanjilG_12952, TanjilG_23859, TanjilG_10337 -> Pyridoxine metabolic process
TanjilG_13603, TanjilG_11898, TanjilG_11498, TanjilG_27023, TanjilG_16730 -> SGNH hydrolase-type esterase domain, and Fibronectin type III-like domain
THI1, TanjilG_06793, TanjilG_14355, TanjilG_12025, TanjilG_14522, THI1-2, TanjilG_03487, TanjilG_14605, TanjilG_08940, TanjilG_00969, THI1-3, TanjilG_21606, TanjilG_16791, TanjilG_32548, THI1-4, TanjilG_27974, TanjilG_27846, TanjilG_24645, TanjilG_29025, TanjilG_13224 -> Thiamine metabolic process, and Thiamine transport
THI1, TanjilG_14355, TanjilG_12025, TanjilG_14522, THI1-2, TanjilG_14605, TanjilG_08940, THI1-3, TanjilG_16791, TanjilG_32548, TanjilG_24645, TanjilG_29025 -> Thiamine diphosphate metabolic process, and Thiamine biosynthesis
TanjilG_14355, TanjilG_12025, TanjilG_08940, TanjilG_32548, TanjilG_29025 -> Thiamine diphosphate metabolic process
